L-proline degradation into L-glutamate in Photobacterium jeanii

Class: Amino-acid degradation. Proteins placed by automatic annotation (unreviewed entries).

Sub-pathway: L-glutamate from L-proline
Step 2 of 2: L-glutamate gamma-semialdehyde dehydrogenase (EC 1.2.1.88); proline dehydrogenase (EC 1.5.5.2). Genes: A3K86_18285 (A0A178K2G7)
  L-glutamate 5-semialdehyde + NAD(+) + H2O = L-glutamate + NADH + 2 H(+) [RHEA:30235]
  L-proline + a quinone = (S)-1-pyrroline-5-carboxylate + a quinol + H(+) [RHEA:23784]
